Cell wall organisation > hemicellulose > xyloglucan > biosynthesis > 1,6-alpha-xylosyltransferase (XXT)
Vanilla planifolia, MapMan bin assignment (PLAZA 5.0)

Identifier: 21.2.1.1.2
Parent bin: Cell wall organisation > hemicellulose > xyloglucan > biosynthesis

Genes assigned to this bin (3):
- HPP92_001979
- HPP92_002056
- HPP92_006906
